Pathway: Starch and sucrose metabolism - Microbacterium maritypicum
KEGG pathway mliq00500
Organism: Microbacterium maritypicum (Prokaryotes > Bacteria > Actinomycetota > Microbacterium)
Projected from a reference pathway through KEGG orthologs, so not all of it need apply to this organism.
Class: Metabolism > Carbohydrate metabolism

Glycogen biosynthesis, glucose-1P => glycogen/starch (module M00854, partly present):
Step 1: D-Glucose 1-phosphate => UDP-glucose. UTP + D-Glucose 1-phosphate <=> Diphosphate + UDP-glucose (R00289, EC 2.7.7.9). Catalysed by UTP--glucose-1-phosphate uridylyltransferase: galU (NMQ05_13390).
Step 2: UDP-glucose => Amylose. Reaction R00292. No gene is listed for this step.
Step 3: From the substrate of step 1: D-Glucose 1-phosphate => ADP-glucose. ATP + D-Glucose 1-phosphate <=> Diphosphate + ADP-glucose (R00948, EC 2.7.7.27). Catalysed by glucose-1-phosphate adenylyltransferase: glgC (NMQ05_08170).
Step 4: ADP-glucose => Amylose. Reaction R02421. No gene is listed for this step.
Step 5: Amylose <=> Starch (R02110, EC 2.4.1.18). Catalysed by 1,4-alpha-glucan branching enzyme: glgB (NMQ05_09535).

Further reactions:
* Starch => D-Glucose 1-phosphate. Starch + Orthophosphate <=> Amylose + D-Glucose 1-phosphate (R02111, EC 2.4.1.1). Catalysed by glycogen debranching enzyme: glgX (NMQ05_09525).
* D-Glucose 1-phosphate <=> D-Glucose 6-phosphate (R08639, EC 5.4.2.2). Catalysed by phosphoglucomutase: pgm (NMQ05_15750).
* D-Glucose => D-Glucose 6-phosphate. ATP + D-Glucose <=> ADP + D-Glucose 6-phosphate (R00299, EC 2.7.1.2). Catalysed by glucokinase: NMQ05_16565; glucokinase: NMQ05_00585, NMQ05_05585, NMQ05_10085, NMQ05_17655.
* D-Glucose 6-phosphate <=> D-Fructose 6-phosphate (R00771, EC 5.3.1.9). Catalysed by glucose-6-phosphate isomerase: NMQ05_08030; glucose-6-phosphate isomerase, archaeal: NMQ05_16010.
* UDP-glucose + D-Glucose 6-phosphate => alpha,alpha'-Trehalose 6-phosphate. UDP-glucose + alpha-D-Glucose 6-phosphate <=> UDP + alpha,alpha'-Trehalose 6-phosphate (R02737, EC 2.4.1.15). Catalysed by trehalose 6-phosphate synthase: NMQ05_10140.
* alpha,alpha'-Trehalose 6-phosphate => alpha,alpha-Trehalose. alpha,alpha'-Trehalose 6-phosphate + H2O <=> alpha,alpha-Trehalose + Orthophosphate (R02778, EC 3.1.3.12). Catalysed by trehalose 6-phosphate phosphatase: otsB (NMQ05_10135).
* D-Glucose 1-phosphate + ADP-glucose => alpha-Maltose 1-phosphate. ADP-glucose + D-Glucose 1-phosphate <=> ADP + alpha-Maltose 1-phosphate (R11530, EC 2.4.1.342). Catalysed by alpha-maltose-1-phosphate synthase: glgA (NMQ05_08175).
* alpha-Maltose 1-phosphate => Amylose. alpha-Maltose 1-phosphate + Amylose(n) <=> Orthophosphate + Amylose(n+2) (R09994, EC 2.4.99.16). Catalysed by starch synthase (maltosyl-transferring): NMQ05_09530.
* Cellobiose => D-Glucose. Cellobiose + H2O <=> 2 D-Glucose (R00306, EC 3.2.1.21). Catalysed by beta-glucosidase: NMQ05_01810, NMQ05_02400, NMQ05_02975; beta-glucosidase: NMQ05_01900, NMQ05_07805, NMQ05_12680.
* Cellobiose => 6-Phospho-beta-D-glucosyl-(1,4)-D-glucose. Protein N(pi)-phospho-L-histidine + Cellobiose <=> Protein histidine + 6-Phospho-beta-D-glucosyl-(1,4)-D-glucose (R11172, EC 2.7.1.205). Catalysed by cellobiose PTS system EIIB component: NMQ05_06320.
* Cellodextrin => Cellobiose + D-Glucose. Cellodextrin + (n-2) H2O <=> (n-2) D-Glucose + Cellobiose (R02887, EC 3.2.1.21). Catalysed by beta-glucosidase: NMQ05_01810, NMQ05_02400, NMQ05_02975; beta-glucosidase: NMQ05_01900, NMQ05_07805, NMQ05_12680.
* Maltose => D-Glucose. Maltose + H2O <=> 2 D-Glucose (R00028, EC 3.2.1.20). Catalysed by alpha-glucosidase: NMQ05_01855, NMQ05_17385.
* Sucrose => D-Glucose + D-Fructose. Sucrose + H2O <=> D-Fructose + D-Glucose (R00801, EC 3.2.1.20). Catalysed by alpha-glucosidase: NMQ05_01855, NMQ05_17385.
* D-Fructose => D-Fructose 6-phosphate. ATP + D-Fructose <=> ADP + D-Fructose 6-phosphate (R00760, EC 2.7.1.4). Catalysed by fructokinase: NMQ05_01265, NMQ05_03950.
* beta-D-Glucoside => D-Glucose. beta-D-Glucoside + H2O <=> D-Glucose + ROH (R03527, EC 3.2.1.21). Catalysed by beta-glucosidase: NMQ05_01810, NMQ05_02400, NMQ05_02975; beta-glucosidase: NMQ05_01900, NMQ05_07805, NMQ05_12680.
